AGORA2 Eggerthella lenta 1356FAA: Miscellaneous
Organism: Eggerthella lenta 1356FAA
8 reactions and 10 genes.

reaction | equation | compartment | EC | gene rule | PMID
CSDPGS: cyclic 2,3-diphosphoglycerate synthase | 2,3-bisphosphonato-D-glycerate(5-) + ATP + proton <-> ADP + Cyclic 2,3-bisphospho-D-glycerate + hydrogenphosphate | cytosol | - | Eggerthella_lenta_1356FAA.CDS.2426 or Eggerthella_lenta_1356FAA.CDS.2426_CDS | -
GLYALDPP: D-Glyceraldehyde 3-phosphate phosphatase | L-arginine + Glyceraldehyde 3-phosphate <-> proton + L-N2-(2-Carboxyethyl)arginine + hydrogenphosphate | cytosol | - | Eggerthella_lenta_1356FAA.CDS.749_CDS or Eggerthella_lenta_1356FAA.CDS.749 | -
H2CO3D: Carboxylic Acid Dissociation | Carbon dioxide + Water <-> proton + Bicarbonate | cytosol | 4.2.1.1 | Eggerthella_lenta_1356FAA.CDS.2038 or Eggerthella_lenta_1356FAA.CDS.2038_CDS | -
OHNADOR: alcohol:NAD+ oxidoreductase | 2-Hydroxymethylnaphthalene + Nicotinamide adenine dinucleotide <-> 2-Naphthaldehyde + proton + Nicotinamide adenine dinucleotide - reduced | cytosol | - | Eggerthella_lenta_1356FAA.CDS.2590_CDS or Eggerthella_lenta_1356FAA.CDS.2590 | -
OHOR: alcohol:NAD+ oxidoreductase | 1-Hydroxymethylnaphthalene + Nicotinamide adenine dinucleotide <-> 1-Naphthaldehyde + proton + Nicotinamide adenine dinucleotide - reduced | cytosol | - | Eggerthella_lenta_1356FAA.CDS.2590 or Eggerthella_lenta_1356FAA.CDS.2590_CDS | -
POHNADOR: primary_alcohol:NAD+ oxidoreductase | Primary alcohol + Nicotinamide adenine dinucleotide <-> Aldehyde + proton + Nicotinamide adenine dinucleotide - reduced | cytosol | - | Eggerthella_lenta_1356FAA.CDS.2590_CDS or Eggerthella_lenta_1356FAA.CDS.2590 | -
PRDX: Peroxidase (Multiple Substrates) | Hydrogen peroxide + methanol -> formaldehyde + 2 Water | cytosol | 1.11.1.21, 1.11.1.6, 1.11.1.7 | Eggerthella_lenta_1356FAA.CDS.1744 or Eggerthella_lenta_1356FAA.CDS.1744_CDS | -
SOHOR: Secondary_alcohol:NAD+ oxidoreductase | Secondary alcohol + Nicotinamide adenine dinucleotide <-> proton + Ketone + Nicotinamide adenine dinucleotide - reduced | cytosol | - | Eggerthella_lenta_1356FAA.CDS.2590_CDS or Eggerthella_lenta_1356FAA.CDS.2590 | -